UMP biosynthesis via salvage pathway in Silvibacterium dinghuense

Class: Pyrimidine metabolism. Proteins placed by automatic annotation (unreviewed entries).

Other members. Genes: ESZ00_03565 (A0A4Q1SHG4)
